L-proline biosynthesis in Stenotrophomonas maltophilia K279a

Class: Amino-acid biosynthesis. Proteins placed by automatic annotation (unreviewed entries).

Sub-pathway: L-glutamate 5-semialdehyde from L-glutamate
Step 1 of 2: glutamate 5-kinase (EC 2.7.2.11). Genes: proB (Smlt3294, B2FMD4)
  L-glutamate + ATP = L-glutamyl 5-phosphate + ADP [RHEA:14877]
Step 2 of 2: glutamate-5-semialdehyde dehydrogenase (EC 1.2.1.41). Genes: proA (Smlt3293, B2FMD3)
  L-glutamate 5-semialdehyde + phosphate + NADP(+) = L-glutamyl 5-phosphate + NADPH + H(+) [RHEA:19541]

Sub-pathway: L-proline from L-glutamate 5-semialdehyde
Step 1 of 1: pyrroline-5-carboxylate reductase (EC 1.5.1.2). Genes: proC (Smlt1087, B2FRU0)
  L-proline + NAD(+) = (S)-1-pyrroline-5-carboxylate + NADH + 2 H(+) [RHEA:14105]
  L-proline + NADP(+) = (S)-1-pyrroline-5-carboxylate + NADPH + 2 H(+) [RHEA:14109]
